L-homocysteine biosynthesis in Pelovirga terrestris

Class: Amino-acid biosynthesis. Proteins placed by automatic annotation (unreviewed entries).

Sub-pathway: L-homocysteine from S-adenosyl-L-homocysteine
Step 1 of 1: adenosylhomocysteinase (EC 3.13.2.1). Genes: ahcY (ICT70_09655, A0A8J6ULB2)
  S-adenosyl-L-homocysteine + H2O = L-homocysteine + adenosine [RHEA:21708]
